Organism: Secale cereale
Source: MapMan bin assignment (PLAZA 5.0)

N-acetylglucosamine transferase complex (19):
GWHGASIY034466, GWHGASIY013584, GWHGASIY001475, GWHGASIY034598, GWHGASIY001474, GWHGASIY034603, GWHGASIY017348, GWHGASIY034601, GWHGASIY028937, GWHGASIY025265, GWHGASIY003025, GWHGASIY030565, GWHGASIY013574, GWHGASIY028943, GWHGASIY001470, GWHGASIY032195, GWHGASIY016333, GWHGASIY002807, GWHGASIY034602

N-acetylglucosaminyl-phosphatidylinositol de-N-acetylase (4):
GWHGASIY007789, GWHGASIY011948, GWHGASIY012027, GWHGASIY043285

Mannosyltransferase-I complex (5):
GWHGASIY004065 GWHGASIY024582 GWHGASIY028027 GWHGASIY043498 GWHGASIY043525

Mannosyltransferase-II (2):
GWHGASIY010797, GWHGASIY010800

Mannosyltransferase-III (2):
GWHGASIY023658, GWHGASIY027406

Phosphoethanolamine transferase-I (1):
GWHGASIY031964

Phosphoethanolamine transferase-II (4):
GWHGASIY029886, GWHGASIY029763, GWHGASIY029812, GWHGASIY029815

Phosphodiesterase (1):
GWHGASIY024932

MapMan bin: Protein modification > lipidation > glycophosphatidylinositol (GPI) anchor addition > GPI pre-assembly
Identifier: 18.3.4.1
Parent bin: Protein modification > lipidation > glycophosphatidylinositol (GPI) anchor addition
Child terms with annotated genes: Protein modification > lipidation > glycophosphatidylinositol (GPI) anchor addition > GPI pre-assembly > GPI N-acetylglucosamine transferase complex (19); Protein modification > lipidation > glycophosphatidylinositol (GPI) anchor addition > GPI pre-assembly > N-acetylglucosaminyl-phosphatidylinositol de-N-acetylase (PIG-L) (4); Protein modification > lipidation > glycophosphatidylinositol (GPI) anchor addition > GPI pre-assembly > mannosyltransferase-I complex (5); Protein modification > lipidation > glycophosphatidylinositol (GPI) anchor addition > GPI pre-assembly > mannosyltransferase-II (PIG-V) (2); Protein modification > lipidation > glycophosphatidylinositol (GPI) anchor addition > GPI pre-assembly > mannosyltransferase-III (PIG-B) (2); Protein modification > lipidation > glycophosphatidylinositol (GPI) anchor addition > GPI pre-assembly > phosphoethanolamine transferase-I (PIG-N) (1); Protein modification > lipidation > glycophosphatidylinositol (GPI) anchor addition > GPI pre-assembly > phosphoethanolamine transferase-II (PIG-F) (4); Protein modification > lipidation > glycophosphatidylinositol (GPI) anchor addition > GPI pre-assembly > phosphodiesterase (PIG-O) (1)
